D-ribose degradation in Colletotrichum asianum

Class: Carbohydrate metabolism. Proteins placed by automatic annotation (unreviewed entries).

Sub-pathway: D-ribose 5-phosphate from beta-D-ribopyranose
Step 2 of 2: ribokinase (EC 2.7.1.15). Genes: GQ607_002497 (A0A8H3WSY3)
  D-ribose + ATP = D-ribose 5-phosphate + ADP + H(+) [RHEA:13697]
